One subsystem of EMBL GEMs Desulfomonile tiedjei DSM 6799, a genome-scale metabolic model of Desulfomonile tiedjei DSM 6799: 20 reactions and 33 genes.
The model file names no subsystems; reactions are grouped by the subsystem or pathway that their identifiers have in BiGG, VMH, KEGG or MetaCyc, so a group may be only a fragment of its pathway.

- D-Glycerate 2-phosphate <=> H2O + Phosphoenolpyruvate in the cytosol. Enolase (EC 4.2.1.11), encoded by WP_014810004.1 or WP_014810556.1.
- ADP + H+ + Phosphoenolpyruvate => ATP + Pyruvate in the cytosol. Pyruvate kinase (EC 2.7.1.40), encoded by WP_014808426.1 or WP_014808908.1.
- L-Lactate + NAD+ <=> H+ + NADH + Pyruvate in the cytosol. L-lactate dehydrogenase (EC 1.1.1.27), encoded by WP_014811738.1.
- ATP + H2O + Pyruvate => AMP + 2 H+ + Phosphoenolpyruvate + Phosphate in the cytosol. Phosphoenolpyruvate synthase (EC 2.7.9.2), encoded by WP_014808290.1.
- D-Fructose 6-phosphate <=> Dihydroxyacetone + Glyceraldehyde 3-phosphate in the cytosol. Fructose 6-phosphate aldolase (EC 4.1.2), no gene assigned.
- D-Fructose 1,6-bisphosphate <=> Dihydroxyacetone phosphate + Glyceraldehyde 3-phosphate in the cytosol. Fructose-bisphosphate aldolase (EC 4.1.2.13), encoded by WP_014808378.1 or WP_014811510.1.
- Dihydroxyacetone phosphate <=> Glyceraldehyde 3-phosphate in the cytosol. Triose-phosphate isomerase (EC 5.3.1.1), encoded by WP_014807964.1 or WP_014807965.1.
- Glyceraldehyde 3-phosphate + NAD+ + Phosphate <=> 3-Phospho-D-glyceroyl phosphate + H+ + NADH in the cytosol. Glyceraldehyde-3-phosphate dehydrogenase (EC 1.2.1.59), encoded by WP_014807966.1 or WP_014808320.1 or WP_014810513.1.
- 3-Phospho-D-glyceroyl phosphate + H+ + NADPH => Glyceraldehyde 3-phosphate + NADP+ + Phosphate in the cytosol. Glyceraldehyde-3-phosphate dehydrogenase (NAD(P)+) (phosphorylating) (EC 1.2.1.59), encoded by WP_014807966.1.
- 3-Phospho-D-glycerate + ATP <=> 3-Phospho-D-glyceroyl phosphate + ADP in the cytosol. Phosphoglycerate kinase (EC 2.7.2.3), encoded by WP_014807965.1.
- NAD+ + Dihydrolipolprotein => H+ + NADH + Lipoylprotein in the cytosol. Glycine-cleavage complex (EC 1.8.1.4), encoded by WP_014808145.1 or WP_014809204.1 or (WP_014808078.1 and WP_014809323.1 and WP_014809324.1 and WP_014810987.1).
- ATP + D-Glucose => ADP + D-Glucose 6-phosphate + H+ in the cytosol. Hexokinase (D-glucose:ATP) (EC 2.7.1.2), encoded by WP_014810985.1.
- GTP + Oxaloacetate => CO2 + GDP + Phosphoenolpyruvate in the cytosol. PEPCK re (EC 4.1.1.32), encoded by WP_014808253.1.
- D-Fructose 6-phosphate + Diphosphate => D-Fructose 1,6-bisphosphate + H+ + Phosphate in the cytosol. Phosphofructokinase (ppi-dependent (EC 2.7.1.90), encoded by WP_014810521.1.
- D-Glycerate 2-phosphate <=> 3-Phospho-D-glycerate in the cytosol. Phosphoglycerate mutase (EC 5.4.2.12), encoded by WP_014808936.1 or WP_014809554.1 or WP_014810220.1 or WP_014810907.1 or WP_041285869.1.
- Glycogen => Branching glycogen in the cytosol. 1,4-alpha-glucan branching enzyme (glycogen -> bglycogen) (EC 2.4.1.18), encoded by WP_014812335.1.
- Branching glycogen + Phosphate => D-Glucose 1-phosphate in the cytosol. Glycogen phosphorylase (EC 2.4.1.1), encoded by WP_014812905.1.
- ATP + D-Glucose 1-phosphate + H+ => ADPglucose + Diphosphate in the cytosol. Glucose-1-phosphate adenylyltransferase (EC 2.7.7.27), encoded by WP_014809507.1.
- ADPglucose => ADP + Glycogen + H+ in the cytosol. Glycogen synthase (ADPGlc) (EC 2.4.1.21), encoded by WP_014808321.1 or WP_083846598.1.
- Glycogen + Phosphate => D-Glucose 1-phosphate in the cytosol. Glycogen phosphorylase, encoded by WP_014809055.1 or WP_014812335.1 or WP_014812905.1.

Genes: WP_014810004.1, WP_014810556.1, WP_014808378.1, WP_014811510.1, WP_014807966.1, WP_014808320.1, WP_014810513.1, WP_014808145.1, WP_014809204.1, WP_014808078.1, WP_014809323.1, WP_014809324.1, WP_014810987.1, WP_014812335.1, WP_014809055.1, WP_014812905.1, WP_014808321.1, WP_083846598.1, WP_014809507.1, WP_014810985.1, WP_014811738.1, WP_014808253.1, WP_014810521.1, WP_014807965.1, WP_014808936.1, WP_014809554.1, WP_014810220.1, WP_014810907.1, WP_041285869.1, WP_014808290.1, WP_014808426.1, WP_014808908.1, WP_014807964.1

Subsystem: Glycolysis / Gluconeogenesis